Steroid biosynthesis - Manihot esculenta (cassava)
KEGG pathway mesc00100
Organism: Manihot esculenta (cassava) (Eukaryotes > Plants > Eudicots > Spurge family)
The steps and any description are KEGG's general ones. This genome's genes are matched to them by orthology.
Class: Metabolism > Lipid metabolism

Phytosterol biosynthesis, squalene 2,3-epoxide => campesterol/sitosterol (module M00917, complete in this genome):
(1) (S)-2,3-Epoxysqualene <=> Cycloartenol (R03200, EC 5.4.99.8). Catalysed by cycloartenol synthase: 110609720, 110609400.
(2) Cycloartenol => 24-Methylidenecycloartanol. Cycloartenol + S-Adenosyl-L-methionine <=> 24-Methylidenecycloartanol + S-Adenosyl-L-homocysteine (R07481, EC 2.1.1.41). Catalysed by sterol 24-C-methyltransferase: 110620358, 110623913, 110618568.
(3) 24-Methylidenecycloartanol => 3beta-Hydroxy-4beta,14alpha-dimethyl-9beta,19-cyclo-5alpha-ergost-24(24(1))-en-4alpha-carboxylate. 24-Methylidenecycloartanol + 6 Ferrocytochrome b5 + 3 Oxygen + 6 H+ <=> 3beta-Hydroxy-4beta,14alpha-dimethyl-9beta,19-cyclo-5alpha-ergost-24(24(1))-en-4alpha-carboxylate + 6 Ferricytochrome b5 + 4 H2O (R12377, EC 1.14.18.10). Catalysed by plant 4,4-dimethylsterol C-4alpha-methyl-monooxygenase: 110600473, 110607085.
(4) 3beta-Hydroxy-4beta,14alpha-dimethyl-9beta,19-cyclo-5alpha-ergost-24(24(1))-en-4alpha-carboxylate => Cycloeucalenone. 3beta-Hydroxy-4beta,14alpha-dimethyl-9beta,19-cyclo-5alpha-ergost-24(24(1))-en-4alpha-carboxylate + NAD+ <=> Cycloeucalenone + NADH + CO2 + H+ (R12371, EC 1.1.1.418). Catalysed by plant 3beta-hydroxysteroid-4alpha-carboxylate 3-dehydrogenase: 110604012, 110613045.
(5) Cycloeucalenone => Cycloeucalenol. Reaction R12399. No gene is listed for this step.
(6) Cycloeucalenol <=> Obtusifoliol (R03775, EC 5.5.1.9). Catalysed by cycloeucalenol cycloisomerase: 110631103.
(7) Obtusifoliol => 4alpha-Methyl-5alpha-ergosta-8,14,24(28)-trien-3beta-ol. Obtusifoliol + 3 [Reduced NADPH---hemoprotein reductase] + 3 Oxygen <=> 4alpha-Methyl-5alpha-ergosta-8,14,24(28)-trien-3beta-ol + Formate + 3 [Oxidized NADPH---hemoprotein reductase] + 4 H2O (R05731, EC 1.14.14.154). Catalysed by sterol 14alpha-demethylase: 110621258, 110603980.
(8) 4alpha-Methyl-5alpha-ergosta-8,14,24(28)-trien-3beta-ol => 4alpha-Methylfecosterol. 4alpha-Methyl-5alpha-ergosta-8,14,24(28)-trien-3beta-ol + NADPH + H+ <=> 4alpha-Methylfecosterol + NADP+ (R07483, EC 1.3.1.70). Catalysed by Delta14-sterol reductase: 110621907.
(9) 4alpha-Methylfecosterol <=> 24-Methylenelophenol (R07484, EC 5.3.3.5). Catalysed by cholestenol Delta-isomerase: 110627430.
(10) 24-Methylenelophenol => 24-Ethylidenelophenol. S-Adenosyl-L-methionine + 24-Methylenelophenol <=> S-Adenosyl-L-homocysteine + 24-Ethylidenelophenol (R05776, EC 2.1.1.143). Catalysed by 24-methylenesterol C-methyltransferase: 110615919, 110606716, 110625967.
(11) 24-Ethylidenelophenol => 4alpha-Carboxy-stigmasta-7,24(24(1))-dien-3beta-ol. 24-Ethylidenelophenol + 6 Ferrocytochrome b5 + 3 Oxygen + 6 H+ <=> 4alpha-Carboxy-stigmasta-7,24(24(1))-dien-3beta-ol + 6 Ferricytochrome b5 + 4 H2O (R12379, EC 1.14.18.11). Catalysed by plant 4alpha-monomethylsterol monooxygenase: 110606641, 110619585.
(12) 4alpha-Carboxy-stigmasta-7,24(24(1))-dien-3beta-ol => Avenastenone. 4alpha-Carboxy-stigmasta-7,24(24(1))-dien-3beta-ol + NAD+ <=> Avenastenone + NADH + CO2 + H+ (R12376, EC 1.1.1.418). Catalysed by plant 3beta-hydroxysteroid-4alpha-carboxylate 3-dehydrogenase: 110604012, 110613045.
(13) Avenastenone => Delta7-Avenasterol. Reaction R12401. No gene is listed for this step.
(14) Delta7-Avenasterol => 5-Dehydroavenasterol. Delta7-Avenasterol + 2 Ferrocytochrome b5 + Oxygen + 2 H+ <=> 5-Dehydroavenasterol + 2 Ferricytochrome b5 + 2 H2O (R07486, EC 1.14.19.20). Catalysed by Delta7-sterol 5-desaturase: 110604160, 110613475.
(15) 5-Dehydroavenasterol <=> Isofucosterol (R07487, EC 1.3.1.21). Catalysed by 7-dehydrocholesterol reductase: 110631355.
(16) Isofucosterol => beta-Sitosterol. Isofucosterol + NADPH + H+ <=> beta-Sitosterol + NADP+ (R07488, EC 1.3.1.-). Catalysed by Delta24-sterol reductase: 110611449.
(17) From the product of step 9: 24-Methylenelophenol => 3beta-Hydroxyergosta-7,24(24(1))-dien-4alpha-carboxylate. 24-Methylenelophenol + 6 Ferrocytochrome b5 + 3 Oxygen + 6 H+ <=> 3beta-Hydroxyergosta-7,24(24(1))-dien-4alpha-carboxylate + 6 Ferricytochrome b5 + 4 H2O (R12378, EC 1.14.18.11). Catalysed by plant 4alpha-monomethylsterol monooxygenase: 110606641, 110619585.
(18) 3beta-Hydroxyergosta-7,24(24(1))-dien-4alpha-carboxylate => Episterone. 3beta-Hydroxyergosta-7,24(24(1))-dien-4alpha-carboxylate + NAD+ <=> Episterone + NADH + CO2 + H+ (R12375, EC 1.1.1.418). Catalysed by plant 3beta-hydroxysteroid-4alpha-carboxylate 3-dehydrogenase: 110604012, 110613045.
(19) Episterone => Episterol. Reaction R12400. No gene is listed for this step.
(20) Episterol => 5-Dehydroepisterol. Episterol + 2 Ferrocytochrome b5 + Oxygen + 2 H+ <=> 5-Dehydroepisterol + 2 Ferricytochrome b5 + 2 H2O (R07491, EC 1.14.19.20). Catalysed by Delta7-sterol 5-desaturase: 110604160, 110613475.
(21) 5-Dehydroepisterol <=> 24-Methylenecholesterol (R07492, EC 1.3.1.21). Catalysed by 7-dehydrocholesterol reductase: 110631355.
(22) 24-Methylenecholesterol => Campesterol. 24-Methylenecholesterol + NADPH + H+ <=> Campesterol + NADP+ (R07493, EC 1.3.1.-). Catalysed by Delta24-sterol reductase: 110611449.

Cholesterol biosynthesis, FPP => cholesterol (module M00101, partly present):
(1) trans,trans-Farnesyl diphosphate => Presqualene diphosphate. 2 trans,trans-Farnesyl diphosphate <=> Diphosphate + Presqualene diphosphate (R00702, EC 2.5.1.21). Catalysed by farnesyl-diphosphate farnesyltransferase: 110626763, 110612813.
(2) Presqualene diphosphate => Squalene. Presqualene diphosphate + NADPH + H+ <=> Diphosphate + Squalene + NADP+ (R02872, EC 2.5.1.21). Catalysed by farnesyl-diphosphate farnesyltransferase: 110626763, 110612813.
(3) Squalene => (S)-2,3-Epoxysqualene. Squalene + Oxygen + [Reduced NADPH---hemoprotein reductase] <=> (S)-2,3-Epoxysqualene + [Oxidized NADPH---hemoprotein reductase] + H2O (R02874, EC 1.14.14.17). Catalysed by squalene monooxygenase: 110615992, 110628978, 110624578, 110624242, 110618809, 110606759, 110625166, 110627423, 122724859, 122724879, 122724886, 122724887, 122724888.
(4) (S)-2,3-Epoxysqualene => Lanosterol. Reaction R03199. No gene is listed for this step.
(5) Lanosterol => 4,4-Dimethyl-5alpha-cholesta-8,14,24-trien-3beta-ol. Lanosterol + 3 [Reduced NADPH---hemoprotein reductase] + 3 Oxygen <=> 4,4-Dimethyl-5alpha-cholesta-8,14,24-trien-3beta-ol + Formate + 3 [Oxidized NADPH---hemoprotein reductase] + 4 H2O (R05640, EC 1.14.14.154). Catalysed by sterol 14alpha-demethylase: 110621258, 110603980.
(6) 4,4-Dimethyl-5alpha-cholesta-8,14,24-trien-3beta-ol => 14-Demethyllanosterol. 14-Demethyllanosterol + NADP+ <=> 4,4-Dimethyl-5alpha-cholesta-8,14,24-trien-3beta-ol + NADPH + H+ (R05639, EC 1.3.1.70). Catalysed by Delta14-sterol reductase: 110621907.
(7) 14-Demethyllanosterol => 4alpha-Methylzymosterol-4-carboxylate. Reaction R07509. No gene is listed for this step.
(8) 4alpha-Methylzymosterol-4-carboxylate => 3-Keto-4-methylzymosterol. Reaction R07494. No gene is listed for this step.
(9) 3-Keto-4-methylzymosterol => 4alpha-Methylzymosterol. Reaction R07495. No gene is listed for this step.
(10) 4alpha-Methylzymosterol => 4alpha-Carboxy-5alpha-cholesta-8,24-dien-3beta-ol. Reaction R12403. No gene is listed for this step.
(11) 4alpha-Carboxy-5alpha-cholesta-8,24-dien-3beta-ol => Zymosterone. Reaction R12404. No gene is listed for this step.
(12) Zymosterone => Zymosterol. Reaction R12405. No gene is listed for this step.
(13) Zymosterol <=> 5alpha-Cholest-8-en-3beta-ol. Zymosterol + NADPH + H+ <=> 5alpha-Cholest-8-en-3beta-ol + NADP+ (R07498, EC 1.3.1.72). Catalysed by Delta24-sterol reductase: 110611449.
(14) 5alpha-Cholest-8-en-3beta-ol => Lathosterol. Lathosterol <=> 5alpha-Cholest-8-en-3beta-ol (R03353, EC 5.3.3.5). Catalysed by cholestenol Delta-isomerase: 110627430.
(15) Lathosterol => 7-Dehydrocholesterol. Lathosterol + 2 Ferrocytochrome b5 + Oxygen + 2 H+ <=> 7-Dehydrocholesterol + 2 Ferricytochrome b5 + 2 H2O (R07215, EC 1.14.19.20). Catalysed by Delta7-sterol 5-desaturase: 110604160, 110613475.
(16) 7-Dehydrocholesterol => Cholesterol. Cholesterol + NAD+ <=> 7-Dehydrocholesterol + NADH + H+ (R01451, EC 1.3.1.21). Catalysed by 7-dehydrocholesterol reductase: 110631355. Alternatively: Cholesterol + NADP+ <=> 7-Dehydrocholesterol + NADPH + H+ (R01456, EC 1.3.1.21). Catalysed by 7-dehydrocholesterol reductase: 110631355.

Further reactions:
- Zymosterol => Fecosterol. S-Adenosyl-L-methionine + Zymosterol <=> S-Adenosyl-L-homocysteine + Fecosterol (R04427, EC 2.1.1.41). Catalysed by sterol 24-C-methyltransferase: 110620358, 110623913, 110618568.
- beta-Sitosterol => Stigmasterol. beta-Sitosterol + NADPH + H+ + Oxygen <=> Stigmasterol + NADP+ + 2 H2O (R07489, EC 1.14.19.41). Catalysed by sterol 22-desaturase: 110621253, 110609904.
- Episterol => 5,7,24(28)-Ergostatrienol. Episterol + 2 Ferrocytochrome b5 + Oxygen + 2 H+ <=> 5,7,24(28)-Ergostatrienol + 2 Ferricytochrome b5 + 2 H2O (R07505). Catalysed by Delta7-sterol 5-desaturase: 110604160, 110613475.
- 24-Methylenecholesterol => 24-epi-Campesterol. 24-Methylenecholesterol + NADPH + H+ <=> 24-epi-Campesterol + NADP+ (R11096, EC 1.3.1.-). Catalysed by Delta24-sterol reductase: 110611449.
- 24-epi-Campesterol => Brassicasterol. 24-epi-Campesterol + NADPH + H+ + Oxygen <=> Brassicasterol + NADP+ + 2 H2O (R11097, EC 1.14.19.41). Catalysed by sterol 22-desaturase: 110621253, 110609904.
- Lanosterol <=> 24,25-Dihydrolanosterol. Lanosterol + NADPH + H+ <=> 24,25-Dihydrolanosterol + NADP+ (R03689, EC 1.3.1.72). Catalysed by Delta24-sterol reductase: 110611449.
- Lanosterol => 4,4-Dimethyl-5alpha-cholesta-8,14,24-trien-3beta-ol. Lanosterol + 6 Reduced ferredoxin + 6 H+ + 3 Oxygen <=> 4,4-Dimethyl-5alpha-cholesta-8,14,24-trien-3beta-ol + Formate + 6 Oxidized ferredoxin + 4 H2O (R12323, EC 1.14.15.36). Catalysed by sterol 14alpha-demethylase: 110621258, 110603980.
- 14-Demethyllanosterol <=> 4,4-Dimethyl-5alpha-cholesta-8-en-3beta-ol. 14-Demethyllanosterol + NADPH + H+ <=> 4,4-Dimethyl-5alpha-cholesta-8-en-3beta-ol + NADP+ (R07499, EC 1.3.1.72). Catalysed by Delta24-sterol reductase: 110611449.
- Zymosterol <=> 5alpha-Cholesta-7,24-dien-3beta-ol (R04804, EC 5.3.3.5). Catalysed by cholestenol Delta-isomerase: 110627430.
- 7-Dehydrodesmosterol <=> 7-Dehydrocholesterol. 7-Dehydrodesmosterol + NADPH + H+ <=> 7-Dehydrocholesterol + NADP+ (R07507, EC 1.3.1.72). Catalysed by Delta24-sterol reductase: 110611449.
- Lathosterol <=> 5alpha-Cholesta-7,24-dien-3beta-ol. Lathosterol + NADP+ <=> 5alpha-Cholesta-7,24-dien-3beta-ol + NADPH + H+ (R05703, EC 1.3.1.72). Catalysed by Delta24-sterol reductase: 110611449.
- Cholesterol <=> Desmosterol. Cholesterol + NADP+ <=> Desmosterol + H+ + NADPH (R01457, EC 1.3.1.72). Catalysed by Delta24-sterol reductase: 110611449.
- Cholesterol ester => Cholesterol. Cholesterol ester + H2O <=> Cholesterol + Fatty acid (R01462, EC 3.1.1.13). Catalysed by lysosomal acid lipase/cholesteryl ester hydrolase: 110627520, 110627521, 110627350, 110627346, 110629065, 110619661, 110629179; TAG lipase / steryl ester hydrolase / phospholipase A2 / LPA acyltransferase: 110621133, 110623018.

Modules complete in this genome:
- Phytosterol biosynthesis, squalene 2,3-epoxide => campesterol/sitosterol (M00917)
